EMBL GEMs Chrysiogenes arsenatis DSM 11915: Cell Envelope Biosynthesis
Organism: Chrysiogenes arsenatis DSM 11915
100 reactions and 38 genes.
The model file names no subsystems; reactions are grouped by the subsystem or pathway that their identifiers have in BiGG, VMH, KEGG or MetaCyc, so a group may be only a fragment of its pathway.

1. 3-oxoacyl-[acyl-carrier-protein] reductase (n-C4:0), EC 1.1.1.100
   Acetoacetyl-ACP + H+ + NADPH <=> (3R)-3-Hydroxyacyl-[acyl-carrier protein] + NADP+  (cytosol)
   Genes: WP_027389456.1 or WP_027390818.1

2. 3-hydroxyacyl-[acyl-carrier-protein] dehydratase (n-C4:0), EC 4.2.1.58
   (3R)-3-Hydroxyacyl-[acyl-carrier protein] => But-2-enoyl-[acyl-carrier protein] + H2O  (cytosol)
   Genes: WP_027389294.1

3. Enoyl-[acyl-carrier-protein] reductase (NADH) (n-C4:0), EC 2.3.1.-
   But-2-enoyl-[acyl-carrier protein] + H+ + NADH => Butyryl-ACP (n-C4:0ACP) + NAD+  (cytosol)

4. 3-oxoacyl-[acyl-carrier-protein] synthase (n-C6:0), EC 2.3.1.86
   Butyryl-ACP (n-C4:0ACP) + H+ + Malonyl-[acyl-carrier protein] => 3-Oxohexanoyl-[acyl-carrier protein] + Acyl carrier protein + CO2  (cytosol)
   Genes: WP_027389427.1 or WP_027389453.1 or WP_027389455.1 or WP_027390816.1 or WP_027390820.1 or WP_034763914.1 or WP_034763921.1

5. 3-oxoacyl-[acyl-carrier-protein] reductase (n-C6:0), EC 2.3.1.86
   3-Oxohexanoyl-[acyl-carrier protein] + H+ + NADPH <=> (R)-3-Hydroxyhexanoyl-[acyl-carrier protein] + NADP+  (cytosol)
   Genes: WP_027389456.1 or WP_027390818.1

6. 3-hydroxyacyl-[acyl-carrier-protein] dehydratase (n-C6:0), EC 4.2.1.59
   (R)-3-Hydroxyhexanoyl-[acyl-carrier protein] => H2O + Trans-Hex-2-enoyl-[acyl-carrier protein]  (cytosol)
   Genes: WP_027389294.1

7. Enoyl-[acyl-carrier-protein] reductase (NADPH) (n-C6:0), EC 2.3.1.86
   H+ + NADPH + Trans-Hex-2-enoyl-[acyl-carrier protein] => Hexanoyl-ACP (n-C6:0ACP) + NADP+  (cytosol)

8. 3-oxoacyl-[acyl-carrier-protein] synthase (n-C8:0), EC 2.3.1.86
   H+ + Hexanoyl-ACP (n-C6:0ACP) + Malonyl-[acyl-carrier protein] => 3-Oxooctanoyl-[acyl-carrier protein] + Acyl carrier protein + CO2  (cytosol)
   Genes: WP_027389427.1 or WP_027389453.1 or WP_027389455.1 or WP_027390816.1 or WP_027390820.1 or WP_034763914.1 or WP_034763921.1

9. 3-oxoacyl-[acyl-carrier-protein] reductase (n-C8:0), EC 2.3.1.86
   3-Oxooctanoyl-[acyl-carrier protein] + H+ + NADPH <=> (R)-3-Hydroxyoctanoyl-[acyl-carrier protein] + NADP+  (cytosol)
   Genes: WP_027389456.1 or WP_027390818.1

10. 3-hydroxyacyl-[acyl-carrier-protein] dehydratase (n-C8:0), EC 4.2.1.59
   (R)-3-Hydroxyoctanoyl-[acyl-carrier protein] => H2O + Trans-Oct-2-enoyl-[acyl-carrier protein]  (cytosol)
   Genes: WP_027389294.1

11. Enoyl-[acyl-carrier-protein] reductase (NADPH) (n-C8:0), EC 2.3.1.86
   H+ + NADPH + Trans-Oct-2-enoyl-[acyl-carrier protein] => NADP+ + Octanoyl-ACP (n-C8:0ACP)  (cytosol)

12. 3-oxoacyl-[acyl-carrier-protein] synthase (n-C10:0), EC 2.3.1.86
   H+ + Malonyl-[acyl-carrier protein] + Octanoyl-ACP (n-C8:0ACP) => 3-Oxodecanoyl-[acyl-carrier protein] + Acyl carrier protein + CO2  (cytosol)
   Genes: WP_027389427.1 or WP_027389453.1 or WP_027389455.1 or WP_027390816.1 or WP_027390820.1 or WP_034763914.1 or WP_034763921.1

13. 3-oxoacyl-[acyl-carrier-protein] reductase (n-C10:0), EC 2.3.1.86
   3-Oxodecanoyl-[acyl-carrier protein] + H+ + NADPH <=> (R)-3-Hydroxydecanoyl-[acyl-carrier protein] + NADP+  (cytosol)
   Genes: WP_027389456.1 or WP_027390818.1

14. 3-hydroxyacyl-[acyl-carrier-protein] dehydratase (n-C10:0), EC 4.2.1.59
   (R)-3-Hydroxydecanoyl-[acyl-carrier protein] => H2O + Trans-Dec-2-enoyl-[acyl-carrier protein]  (cytosol)
   Genes: WP_027389294.1

15. Trans-2-decenoyl-ACP isomerase
   Trans-Dec-2-enoyl-[acyl-carrier protein] <=> Cis-dec-3-enoyl-[acyl-carrier protein] (n-C10:1)  (cytosol)
   Genes: WP_027389294.1

16. 3-oxoacyl-[acyl-carrier-protein] synthase (n-C12:1), EC 2.3.1.41
   Cis-dec-3-enoyl-[acyl-carrier protein] (n-C10:1) + H+ + Malonyl-[acyl-carrier protein] => 3-oxo-cis-dodec-5-enoyl-[acyl-carrier protein] + Acyl carrier protein + CO2  (cytosol)
   Genes: WP_027389427.1 or WP_027389455.1 or WP_027390816.1 or WP_027390820.1 or WP_034763914.1 or WP_034763921.1

17. 3-oxoacyl-[acyl-carrier-protein] reductase (n-C12:1), EC 1.1.1.100
   3-oxo-cis-dodec-5-enoyl-[acyl-carrier protein] + H+ + NADPH => (R)-3-hydroxy-cis-dodec-5-enoyl-[acyl-carrier protein] + NADP+  (cytosol)
   Genes: WP_027389456.1 or WP_027390818.1

18. 3-hydroxyacyl-[acyl-carrier-protein] dehydratase (n-C12:1), EC 4.2.1.61
   (R)-3-hydroxy-cis-dodec-5-enoyl-[acyl-carrier protein] => H2O + Trans-3-cis-5-dodecenoyl-[acyl-carrier protein]  (cytosol)
   Genes: WP_027389294.1

19. Enoyl-[acyl-carrier-protein] reductase (NADH) (n-C12:1), EC 1.3.1.9
   H+ + NADH + Trans-3-cis-5-dodecenoyl-[acyl-carrier protein] => Cis-dodec-5-enoyl-[acyl-carrier protein] (n-C12:1) + NAD+  (cytosol)

20. 3-oxoacyl-[acyl-carrier-protein] synthase (n-C14:1), EC 2.3.1.41
   Cis-dodec-5-enoyl-[acyl-carrier protein] (n-C12:1) + H+ + Malonyl-[acyl-carrier protein] => 3-oxo-cis-myristol-7-eoyl-[acyl-carrier protein] + Acyl carrier protein + CO2  (cytosol)
   Genes: WP_027389427.1 or WP_027389455.1 or WP_027390816.1 or WP_027390820.1 or WP_034763914.1 or WP_034763921.1

21. 3-oxoacyl-[acyl-carrier-protein] reductase (n-C14:1), EC 1.1.1.100
   3-oxo-cis-myristol-7-eoyl-[acyl-carrier protein] + H+ + NADPH => (R)-3-hydroxy-cis-myristol-7-eoyl-[acyl-carrier protein] + NADP+  (cytosol)
   Genes: WP_027389456.1 or WP_027390818.1

22. 3-hydroxyacyl-[acyl-carrier-protein] dehydratase (n-C14:1), EC 4.2.1.61
   (R)-3-hydroxy-cis-myristol-7-eoyl-[acyl-carrier protein] => H2O + Trans-3-cis-7-myristoleoyl-[acyl-carrier protein]  (cytosol)
   Genes: WP_027389294.1

23. Enoyl-[acyl-carrier-protein] reductase (NADPH) (n-C14:1), EC 1.3.1.10
   H+ + NADPH + Trans-3-cis-7-myristoleoyl-[acyl-carrier protein] => NADP+ + Cis-tetradec-7-enoyl-[acyl-carrier protein] (n-C14:1)  (cytosol)

24. 3-oxoacyl-[acyl-carrier-protein] synthase (n-C16:1), EC 2.3.1.41
   H+ + Malonyl-[acyl-carrier protein] + Cis-tetradec-7-enoyl-[acyl-carrier protein] (n-C14:1) => 3-oxo-cis-palm-9-eoyl-[acyl-carrier protein] + Acyl carrier protein + CO2  (cytosol)
   Genes: WP_027389427.1 or WP_027389455.1 or WP_027390816.1 or WP_027390820.1 or WP_034763914.1 or WP_034763921.1

25. 3-oxoacyl-[acyl-carrier-protein] reductase (n-C16:1), EC 1.1.1.100
   3-oxo-cis-palm-9-eoyl-[acyl-carrier protein] + H+ + NADPH => (R)-3-hydroxy-cis-palm-9-eoyl-[acyl-carrier protein] + NADP+  (cytosol)
   Genes: WP_027389456.1 or WP_027390818.1

26. 3-hydroxyacyl-[acyl-carrier-protein] dehydratase (n-C16:1), EC 4.2.1.61
   (R)-3-hydroxy-cis-palm-9-eoyl-[acyl-carrier protein] => H2O + Trans-3-cis-9-palmitoleoyl-[acyl-carrier protein]  (cytosol)
   Genes: WP_027389294.1

27. Enoyl-[acyl-carrier-protein] reductase (NADPH) (n-C16:1), EC 1.3.1.10
   H+ + NADPH + Trans-3-cis-9-palmitoleoyl-[acyl-carrier protein] => Cis-hexadec-9-enoyl-[acyl-carrier protein] (n-C16:1) + NADP+  (cytosol)

28. 3-oxoacyl-[acyl-carrier-protein] synthase (n-C18:1), EC 2.3.1.179
   H+ + Cis-hexadec-9-enoyl-[acyl-carrier protein] (n-C16:1) + Malonyl-[acyl-carrier protein] => 3-oxo-cis-vacc-11-enoyl-[acyl-carrier protein] + Acyl carrier protein + CO2  (cytosol)
   Genes: WP_027389427.1 or WP_027389453.1 or WP_027389455.1 or WP_027390816.1 or WP_027390820.1 or WP_034763914.1 or WP_034763921.1

29. 3-oxoacyl-[acyl-carrier-protein] reductase (n-C18:1), EC 1.1.1.100
   3-oxo-cis-vacc-11-enoyl-[acyl-carrier protein] + H+ + NADPH => (R)-3-hydroxy-cis-vacc-11-enoyl-[acyl-carrier protein] + NADP+  (cytosol)
   Genes: WP_027389456.1 or WP_027390818.1

30. 3-hydroxyacyl-[acyl-carrier-protein] dehydratase (n-C18:1), EC 4.2.1.61
   (R)-3-hydroxy-cis-vacc-11-enoyl-[acyl-carrier protein] => H2O + Trans-3-cis-11-vacceoyl-[acyl-carrier protein]  (cytosol)
   Genes: WP_027389294.1

31. Enoyl-[acyl-carrier-protein] reductase (NADH) (n-C18:1), EC 1.3.1.9
   H+ + NADH + Trans-3-cis-11-vacceoyl-[acyl-carrier protein] => NAD+ + Cis-octadec-11-enoyl-[acyl-carrier protein] (n-C18:1)  (cytosol)

32. Acyl-[acyl-carrier-protein] synthetase (n-C14:0), EC 6.2.1.20
   Acyl carrier protein + ATP + Tetradecanoate (n-C14:0) => AMP + Myristoyl-ACP (n-C14:0ACP) + Diphosphate  (cytosol)

33. 3-oxoacyl-[acyl-carrier-protein] synthase (n-C16:0), EC 2.3.1.86
   H+ + Malonyl-[acyl-carrier protein] + Myristoyl-ACP (n-C14:0ACP) => 3-Oxohexadecanoyl-[acyl-carrier protein] + Acyl carrier protein + CO2  (cytosol)
   Genes: WP_027389427.1 or WP_027389453.1 or WP_027389455.1 or WP_027390816.1 or WP_027390820.1 or WP_034763914.1 or WP_034763921.1

34. 3-oxoacyl-[acyl-carrier-protein] reductase (n-C16:0), EC 2.3.1.86
   3-Oxohexadecanoyl-[acyl-carrier protein] + H+ + NADPH <=> R-3-hydroxypalmitoyl-[acyl-carrier protein] + NADP+  (cytosol)
   Genes: WP_027389456.1 or WP_027390818.1

35. 3-hydroxyacyl-[acyl-carrier-protein] dehydratase (n-C16:0), EC 4.2.1.59
   R-3-hydroxypalmitoyl-[acyl-carrier protein] => H2O + Trans-Hexadec-2-enoyl-[acyl-carrier protein]  (cytosol)
   Genes: WP_027389294.1

36. Enoyl-[acyl-carrier-protein] reductase (NADH) (n-C16:0), EC 1.3.1.9
   H+ + NADH + Trans-Hexadec-2-enoyl-[acyl-carrier protein] => NAD+ + Palmitoyl-ACP (n-C16:0ACP)  (cytosol)

37. 3-oxoacyl-[acyl-carrier-protein] synthase (n-C18:0), EC 2.3.1.41
   H+ + Malonyl-[acyl-carrier protein] + Palmitoyl-ACP (n-C16:0ACP) => 3-Oxooctadecanoyl-[acyl-carrier protein] + Acyl carrier protein + CO2  (cytosol)
   Genes: WP_027389427.1 or WP_027389453.1 or WP_027389455.1 or WP_027390816.1 or WP_027390820.1 or WP_034763914.1 or WP_034763921.1

38. 3-oxoacyl-[acyl-carrier-protein] reductase (n-C18:0), EC 1.1.1.100
   3-Oxooctadecanoyl-[acyl-carrier protein] + H+ + NADPH <=> (R)-3-Hydroxyoctadecanoyl-[acyl-carrier protein] + NADP+  (cytosol)
   Genes: WP_027389456.1 or WP_027390818.1

39. 3-hydroxyacyl-[acyl-carrier-protein] dehydratase (n-C18:0), EC 4.2.1.61
   (R)-3-Hydroxyoctadecanoyl-[acyl-carrier protein] => H2O + Trans-octadec-2-enoyl-[acyl-carrier protein]  (cytosol)
   Genes: WP_027389294.1

40. Enoyl-[acyl-carrier-protein] reductase (NADPH) (n-C18:0), EC 1.3.1.10
   H+ + NADPH + Trans-octadec-2-enoyl-[acyl-carrier protein] => NADP+ + Octadecanoyl-ACP (n-C18:0ACP)  (cytosol)

41. Acyl-[acyl-carrier-protein] synthetase  (n-C16:0), EC 6.2.1.20
   Acyl carrier protein + ATP + Hexadecanoate (n-C16:0) => AMP + Palmitoyl-ACP (n-C16:0ACP) + Diphosphate  (cytosol)

42. Acyl-[acyl-carrier-protein] synthetase  (n-C16:1)
   Acyl carrier protein + ATP + Hexadecenoate (n-C16:1) => AMP + Cis-hexadec-9-enoyl-[acyl-carrier protein] (n-C16:1) + Diphosphate  (cytosol)

43. Enoyl-[acyl-carrier-protein] reductase (NADPH) (n-C12:1), EC 1.3.1.10
   H+ + NADPH + Trans-3-cis-5-dodecenoyl-[acyl-carrier protein] => Cis-dodec-5-enoyl-[acyl-carrier protein] (n-C12:1) + NADP+  (cytosol)

44. 3-oxoacyl-[acyl-carrier-protein] synthase (n-C12:0), EC 2.3.1.86
   Decanoyl-ACP (n-C10:0ACP) + H+ + Malonyl-[acyl-carrier protein] => 3-Oxododecanoyl-[acyl-carrier protein] + Acyl carrier protein + CO2  (cytosol)
   Genes: WP_027389427.1 or WP_027389453.1 or WP_027389455.1 or WP_027390816.1 or WP_027390820.1 or WP_034763914.1 or WP_034763921.1

45. 3-oxoacyl-[acyl-carrier-protein] reductase (n-C12:0), EC 2.3.1.86
   3-Oxododecanoyl-[acyl-carrier protein] + H+ + NADPH <=> (R)-3-Hydroxydodecanoyl-[acyl-carrier protein] + NADP+  (cytosol)
   Genes: WP_027389456.1 or WP_027390818.1

46. 3-hydroxyacyl-[acyl-carrier-protein] dehydratase (n-C12:0), EC 4.2.1.59
   (R)-3-Hydroxydodecanoyl-[acyl-carrier protein] => H2O + Trans-Dodec-2-enoyl-[acyl-carrier protein]  (cytosol)
   Genes: WP_027389294.1

47. Enoyl-[acyl-carrier-protein] reductase (NADPH) (n-C12:0), EC 2.3.1.86
   H+ + NADPH + Trans-Dodec-2-enoyl-[acyl-carrier protein] => Dodecanoyl-ACP (n-C12:0ACP) + NADP+  (cytosol)

48. 3-oxoacyl-[acyl-carrier-protein] synthase (n-C14:0), EC 2.3.1.86
   Dodecanoyl-ACP (n-C12:0ACP) + H+ + Malonyl-[acyl-carrier protein] => 3-Oxotetradecanoyl-[acyl-carrier protein] + Acyl carrier protein + CO2  (cytosol)
   Genes: WP_027389427.1 or WP_027389453.1 or WP_027389455.1 or WP_027390816.1 or WP_027390820.1 or WP_034763914.1 or WP_034763921.1

49. 3-oxoacyl-[acyl-carrier-protein] reductase (n-C14:0), EC 2.3.1.86
   3-Oxotetradecanoyl-[acyl-carrier protein] + H+ + NADPH <=> (R)-3-Hydroxytetradecanoyl-[acyl-carrier protein] + NADP+  (cytosol)
   Genes: WP_027389456.1 or WP_027390818.1

50. 3-hydroxyacyl-[acyl-carrier-protein] dehydratase (n-C14:0), EC 4.2.1.59
   (R)-3-Hydroxytetradecanoyl-[acyl-carrier protein] => H2O + Trans-Tetradec-2-enoyl-[acyl-carrier protein]  (cytosol)
   Genes: WP_027389294.1

51. Enoyl-[acyl-carrier-protein] reductase (NADPH) (n-C14:0), EC 2.3.1.86
   H+ + NADPH + Trans-Tetradec-2-enoyl-[acyl-carrier protein] => Myristoyl-ACP (n-C14:0ACP) + NADP+  (cytosol)

52. D-alanine-D-alanine ligase (reversible), EC 6.3.2.4
   2 D-Alanine + ATP <=> ADP + D-Alanyl-D-alanine + H+ + Phosphate  (cytosol)
   Genes: WP_034764487.1

53. UDP-N-acetylmuramoyl-L-alanyl-D-glutamyl-meso-2,6-diaminopimeloyl-D-alanyl-D-alanine synthetase, EC 6.3.2.10
   D-Alanyl-D-alanine + ATP + UDP-N-acetylmuramoyl-L-alanyl-D-gamma-glutamyl-meso-2,6-diaminopimelate => ADP + H+ + Phosphate + UDP-N-acetylmuramoyl-L-alanyl-D-glutamyl-meso-2,6-diaminopimeloyl-D-alanyl-D-alanine  (cytosol)
   Genes: WP_027390211.1

54. Phospho-N-acetylmuramoyl-pentapeptide-transferase (meso-2,6-diaminopimelate), EC 2.7.8.13
   Undecaprenyl phosphate + UDP-N-acetylmuramoyl-L-alanyl-D-glutamyl-meso-2,6-diaminopimeloyl-D-alanyl-D-alanine => Undecaprenyl-diphospho-N-acetylmuramoyl-L-alanyl-D-glutamyl-meso-2,6-diaminopimeloyl-D-alanyl-D-alanine + UMP  (cytosol)
   Genes: WP_027389411.1

55. UDP-N-acetylglucosamine-N-acetylmuramyl-(pentapeptide)pyrophosphoryl-undecaprenol N-acetylglucosamine transferase, EC 2.4.1.227
   UDP-N-acetyl-D-glucosamine + Undecaprenyl-diphospho-N-acetylmuramoyl-L-alanyl-D-glutamyl-meso-2,6-diaminopimeloyl-D-alanyl-D-alanine => H+ + Undecaprenyl-diphospho-N-acetylmuramoyl-(N-acetylglucosamine)-L-ala-D-glu-meso-2,6-diaminopimeloyl-D-ala-D-ala + UDP  (cytosol)
   Genes: WP_027389283.1

56. Fatty-acid-CoA thioesterase (hexadecanoate), EC 3.1.2.22
   H2O + Palmitoyl-CoA (n-C16:0CoA) => CoA + H+ + Hexadecanoate (n-C16:0)  (cytosol)
   Genes: WP_084417712.1

57. Fatty-acid-CoA ligase (dodecanoate transport via vectoral Co-A coupling)
   ATP [cytosol] + CoA [cytosol] + Dodecanoate (n-C12:0) [periplasm] + H+ [periplasm] => AMP [cytosol] + Dodecanoyl-CoA (n-C12:0CoA) [cytosol] + H+ [cytosol] + Diphosphate [cytosol]

58. Fatty-acid-CoA ligase (tetradecanoate transport via vectoral Co-A coupling)
   ATP [cytosol] + CoA [cytosol] + H+ [periplasm] + Tetradecanoate (n-C14:0) [periplasm] => AMP [cytosol] + H+ [cytosol] + Diphosphate [cytosol] + Tetradecanoyl-CoA (n-C14:0CoA) [cytosol]

59. Fatty-acid-CoA thioesterase (tetradecanoate), EC 3.1.2.2
   H2O + Tetradecanoyl-CoA (n-C14:0CoA) => CoA + H+ + Tetradecanoate (n-C14:0)  (cytosol)
   Genes: WP_084417712.1

60. Fatty-acid-CoA ligase (tetradecenoate transport via vectoral Co-A coupling)
   ATP [cytosol] + CoA [cytosol] + H+ [periplasm] + Tetradecenoate (n-C14:1) [periplasm] => AMP [cytosol] + H+ [cytosol] + Diphosphate [cytosol] + Tetradecenoyl-CoA (n-C14:1CoA) [cytosol]

61. Fatty-acid-CoA ligase (hexadecenoate transport via vectoral Co-A coupling)
   ATP [cytosol] + CoA [cytosol] + H+ [periplasm] + Hexadecenoate (n-C16:1) [periplasm] => AMP [cytosol] + H+ [cytosol] + Hexadecenoyl-CoA (n-C16:1CoA) [cytosol] + Diphosphate [cytosol]

62. Fatty-acid-CoA thioesterase (hexadecenoate)
   H2O + Hexadecenoyl-CoA (n-C16:1CoA) => CoA + H+ + Hexadecenoate (n-C16:1)  (cytosol)
   Genes: WP_084417712.1

63. Fatty-acid-CoA ligase (octadecanoate transport via vectoral Co-A coupling)
   ATP [cytosol] + CoA [cytosol] + H+ [periplasm] + Octadecanoate (n-C18:0) [periplasm] => AMP [cytosol] + H+ [cytosol] + Diphosphate [cytosol] + Stearoyl-CoA (n-C18:0CoA) [cytosol]

64. Fatty-acid-CoA ligase (octadecenoate transport via vectoral Co-A coupling)
   ATP [cytosol] + CoA [cytosol] + H+ [periplasm] + Octadecenoate (n-C18:1) [periplasm] => AMP [cytosol] + H+ [cytosol] + Octadecenoyl-CoA (n-C18:1CoA) [cytosol] + Diphosphate [cytosol]

65. Glucosamine-1-phosphate N-acetyltransferase, EC 2.3.1.157
   Acetyl-CoA + D-Glucosamine 1-phosphate => N-Acetyl-D-glucosamine 1-phosphate + CoA + H+  (cytosol)
   Genes: WP_027389175.1 or WP_027390050.1

66. UDP-N-acetylglucosamine diphosphorylase, EC 2.7.7.23
   N-Acetyl-D-glucosamine 1-phosphate + H+ + UTP => Diphosphate + UDP-N-acetyl-D-glucosamine  (cytosol)
   Genes: WP_027389175.1 or WP_027390050.1

67. UDP-N-acetylglucosamine 1-carboxyvinyltransferase, EC 2.5.1.7
   Phosphoenolpyruvate + UDP-N-acetyl-D-glucosamine => Phosphate + UDP-N-acetyl-3-O-(1-carboxyvinyl)-D-glucosamine  (cytosol)
   Genes: WP_027390456.1

68. UDP-N-acetylenolpyruvoylglucosamine reductase, EC 1.3.1.98
   H+ + NADPH + UDP-N-acetyl-3-O-(1-carboxyvinyl)-D-glucosamine => NADP+ + UDP-N-acetylmuramate  (cytosol)
   Genes: WP_027389093.1

69. UDP-N-acetylmuramoyl-L-alanine synthetase, EC 6.3.2.8
   L-Alanine + ATP + UDP-N-acetylmuramate => ADP + H+ + Phosphate + UDP-N-acetylmuramoyl-L-alanine  (cytosol)
   Genes: WP_027389092.1

70. UDP-N-acetylmuramoyl-L-alanyl-D-glutamate synthetase, EC 6.3.2.9
   ATP + D-Glutamate + UDP-N-acetylmuramoyl-L-alanine => ADP + H+ + Phosphate + UDP-N-acetylmuramoyl-L-alanyl-D-glutamate  (cytosol)
   Genes: WP_084417513.1

71. UDP-N-acetylmuramoyl-L-alanyl-D-glutamyl-meso-2,6-diaminopimelate synthetase, EC 6.3.2.13
   Meso-2,6-Diaminoheptanedioate + ATP + UDP-N-acetylmuramoyl-L-alanyl-D-glutamate => ADP + H+ + Phosphate + UDP-N-acetylmuramoyl-L-alanyl-D-gamma-glutamyl-meso-2,6-diaminopimelate  (cytosol)
   Genes: WP_027389248.1

72. Alpha-D-glucose cytidylyltransferase, EC 2.7.7.33
   CTP + D-Glucose 1-phosphate + H+ <=> Diphosphate + CDP-glucose  (cytosol)
   Genes: WP_027390788.1

73. CDP glucose 4 6 dehydratase, EC 4.2.1.45
   CDP-glucose => H2O + CDP-4-dehydro-6-deoxy-D-glucose  (cytosol)

74. CDP 4 dehydro 6 deoxyglucose reductase
   H+ + NADH + CDP-4-dehydro-6-deoxy-D-glucose => H2O + NAD+ + CDP-4-dehydro-3-6-dideoxy-D-glucose  (cytosol)

75. CDP abequose synthase
   H+ + NADH + CDP-4-dehydro-3-6-dideoxy-D-glucose => NAD+ + CDP-abequose  (cytosol)

76. Abequosyl transferase
   CDP-abequose + Undecaprenyl diphosphate galactose-rhamnose-mannose => CDP + H+ + Undecaprenyl diphosphate galactose-rhamnose-mannose-abequose  (cytosol)

77. O-antigen Acetyl-Transferase
   Acetyl-CoA + Undecaprenyl diphosphate galactose-rhamnose-mannose-abequose => CoA + Undecaprenyl diphosphate galactose-rhamnose-mannose-abequose-acetyl  (cytosol)

78. Glucose-1-phosphate thymidylyltransferase, EC 2.7.7.24
   DTTP + D-Glucose 1-phosphate + H+ => DTDPglucose + Diphosphate  (cytosol)
   Genes: WP_027390788.1

79. DTDPglucose 4,6-dehydratase, EC 4.2.1.46
   DTDPglucose => DTDP-4-dehydro-6-deoxy-D-glucose + H2O  (cytosol)
   Genes: WP_027390059.1 or WP_027390194.1 or WP_027390234.1 or WP_027390789.1

80. DTDP-4-dehydrorhamnose 3,5-epimerase, EC 5.1.3.13
   DTDP-4-dehydro-6-deoxy-D-glucose => DTDP-4-dehydro-6-deoxy-L-mannose  (cytosol)
   Genes: WP_027390790.1

81. DTDP-4-dehydrorhamnose reductase, EC 1.1.1.133
   DTDP-4-dehydro-6-deoxy-L-mannose + H+ + NADPH => DTDP-L-rhamnose + NADP+  (cytosol)

82. Rhamnosyl transferase
   DTDP-L-rhamnose + Undecaprenyl diphosphate galactose => DTDP + H+ + Undecaprenyl diphosphate galactose-rhamnose  (cytosol)

83. Mannosyl transferase
   GDP-D-mannose + Undecaprenyl diphosphate galactose-rhamnose => GDP + H+ + Undecaprenyl diphosphate galactose-rhamnose-mannose  (cytosol)

84. UTP-glucose-1-phosphate uridylyltransferase (irreversible), EC 2.7.7.9
   D-Glucose 1-phosphate + H+ + UTP => Diphosphate + UDPglucose  (cytosol)
   Genes: WP_027389779.1

85. UDPglucose 6-dehydrogenase, EC 1.1.1.22
   H2O + 2 NAD+ + UDPglucose => 3 H+ + 2 NADH + UDP-D-glucuronate  (cytosol)
   Genes: WP_027389174.1

86. Glutamine-fructose-6-phosphate transaminase, EC 2.6.1.16
   D-Fructose 6-phosphate + L-Glutamine => D-Glucosamine 6-phosphate + L-Glutamate  (cytosol)
   Genes: WP_027390451.1

87. Phosphoglucosamine mutase, EC 5.4.2.10
   D-Glucosamine 1-phosphate <=> D-Glucosamine 6-phosphate  (cytosol)
   Genes: WP_027390416.1

88. Glutamate racemase, EC 5.1.1.3
   D-Glutamate <=> L-Glutamate  (cytosol)
   Genes: WP_027390127.1

89. Mannose-1-phosphate guanylyltransferase (GDP), EC 2.7.7.22
   GDP + H+ + D-Mannose 1-phosphate => GDP-D-mannose + Phosphate  (cytosol)
   Genes: WP_027390050.1 or WP_027390779.1

90. GDP-mannose mannosyl hydrolase
   GDP-D-mannose + H2O => GDP + H+ + D-Mannose  (cytosol)
   Genes: WP_051321521.1

91. Murein D,D-carboxypeptidase (murein5px4p) (periplasm), EC 3.4.16.4
   H2O + Two disacharide linked murein units, pentapeptide crosslinked tetrapeptide (A2pm->D-ala) (middle of chain) => D-Alanine + Two disacharide linked murein units, tetrapeptide corsslinked tetrapeptide (A2pm->D-ala) (middle of chain)  (extracellular space)
   Genes: WP_027389104.1

92. Murein D,D-carboxypeptidase (murein5px4px4p) (periplasm), EC 3.4.16.4
   H2O + Three disacharide linked murein units (pentapeptide crosslinked tetrapeptide (A2pm->D-ala) tetrapeptide corsslinked tetrapeptide (A2pm->D-ala)) (middle of chain) => D-Alanine + Three disacharide linked murein units (tetrapeptide crosslinked tetrapeptide (A2pm->D-ala) & tetrapeptide corsslinked tetrapeptide (A2pm->D-ala)) (middle of chain)  (extracellular space)
   Genes: WP_027389104.1

93. Murein D,D-carboxypeptidase (murein5p5p) (periplasm), EC 3.4.16.4
   H2O + Two linked disacharide pentapeptide murein units (uncrosslinked, middle of chain) => D-Alanine + Two linked disacharide pentapeptide and tetrapeptide murein units (uncrosslinked, middle of chain)  (extracellular space)
   Genes: WP_027389104.1

94. Murein D,D-carboxypeptidase (murein5p4p) (periplasm), EC 3.4.16.4
   H2O + Two linked disacharide pentapeptide and tetrapeptide murein units (uncrosslinked, middle of chain) => D-Alanine + Two linked disacharide tetrapeptide murein units (uncrosslinked, middle of chain)  (extracellular space)
   Genes: WP_027389104.1

95. Murein D,D-carboxypeptidase (murein5p3p) (periplasm), EC 3.4.16.4
   H2O + Two linked disacharide pentapeptide and tripeptide murein units (uncrosslinked, middle of chain) => D-Alanine + Two linked disacharide tetrapeptide and tripeptide murein units (uncrosslinked, middle of chain)  (extracellular space)
   Genes: WP_027389104.1

96. Myo-inositol 1-phosphatase, EC 3.1.3.25
   H2O + 1D-myo-Inositol 1-phosphate => Myo-Inositol + Phosphate  (cytosol)
   Genes: WP_027390213.1

97. Undecaprenyl-diphosphatase
   H2O + Undecaprenyl diphosphate => H+ + Phosphate + Undecaprenyl phosphate  (cytosol)
   Genes: WP_027389399.1

98. Undecaprenol-phosphate galactosephosphotransferase
   2 H+ + Undecaprenyl phosphate + UDPgalactose => UMP + Undecaprenyl diphosphate galactose  (cytosol)

99. Undecaprenyl phosphate 4-amino-4-deoxy L-arabinose synthase
   Undecaprenyl phosphate + Uridine 5''-diphospho-{beta}-4-deoxy-4-amino-L-arabinose => Undecaprenyl phosphate-4-amino-4-deoxy-L-arabinose + UDP  (cytosol)

100. Undecaprenyl-diphosphatase (periplasm)
   H2O + Undecaprenyl diphosphate => H+ + Phosphate + Undecaprenyl phosphate  (extracellular space)
   Genes: WP_027389399.1